Organism: Trifolium pratense
Source: MapMan bin assignment (PLAZA 5.0)

Genes assigned to this bin (2):
- TPR.G33552
- TPR.G24222

MapMan bin: Vesicle trafficking > endocytic trafficking > ESCRT-mediated sorting > ESCRT-III complex > component VPS20
Identifier: 22.4.1.3.1
Parent bin: Vesicle trafficking > endocytic trafficking > ESCRT-mediated sorting > ESCRT-III complex
